A KEGG organism pathway
Organism: Thermoanaerobacter mathranii (Prokaryotes > Bacteria > Clostridia > Thermoanaerobacter)
Genes are placed on KEGG's reference pathway by orthology. The organism may not use every step.

Genes
* Tmath_1287: flagellar hook-basal body complex subunit FliE [K02408]
* Tmath_1286: flagellar M-ring protein FliF [K02409]
* Tmath_1285: flagellar motor switch protein FliG [K02410]
* Tmath_1284: Flagellar assembly protein FliH/Type III secretion system HrpE [K02411]
* Tmath_1283: flagellar protein export ATPase FliI [K02412; EC 7.4.2.8]
* Tmath_1282: putative sensor with HAMP domain [K02413]
* Tmath_1280: flagellar hook-length control protein [K02414]
* Tmath_1275: flagellar basal body-associated protein FliL [K02415]
* Tmath_1274: flagellar motor switch protein FliM [K02416]
* Tmath_1273: CheC, inhibitor of MCP methylation / FliN fusion protein [K02417]
* Tmath_1271: flagellar biosynthetic protein FliO [K02418]
* Tmath_1270: flagellar biosynthetic protein FliP [K02419]
* Tmath_1269: flagellar biosynthetic protein FliQ [K02420]
* Tmath_1268: flagellar biosynthetic protein FliR [K02421]
* Tmath_1266: flagellar biosynthesis protein FlhA [K02400]
* Tmath_1267: flagellar biosynthetic protein FlhB [K02401]
* Tmath_1289: flagellar basal-body rod protein FlgB [K02387]
* Tmath_1288: flagellar basal-body rod protein FlgC [K02388]
* Tmath_1279: flagellar hook capping protein [K02389]
* Tmath_1277: fagellar hook-basal body protein [K02390]
* Tmath_0200: flagellar basal-body rod protein FlgF [K02391]
* Tmath_0201: flagellar basal-body rod protein FlgG [K02392]
* Tmath_0202: Flagellar protein FlgJ-like protein [K02395]
* Tmath_0561: flagellar hook-associated protein FlgK [K02396]
* Tmath_0562: flagellar hook-associated protein 3 [K02397]
* Tmath_0566: flagellin domain protein [K02406]
* Tmath_0572: flagellar hook-associated 2 domain protein [K02407]
* Tmath_0573: flagellar protein FliS [K02422]
* Tmath_0604: MotA/TolQ/ExbB proton channel [K02556]
* Tmath_0605: OmpA/MotB domain protein [K02557]
* Tmath_0559: Anti-sigma-28 factor FlgM family protein [K02398]
* Tmath_1554: RNA polymerase, sigma 70 subunit, RpoD subfamily [K03086]
* Tmath_1564: RNA polymerase, sigma 54 subunit, RpoN [K03092]
* Tmath_1257: RNA polymerase, sigma 28 subunit, FliA/WhiG subfamily [K02405]

This pathway is Flagellar assembly - Thermoanaerobacter mathranii.
KEGG pathway tmt02040
Class: Cellular Processes > Cell motility
